Organism: Dactylococcopsis salina PCC 8305, genome GCF_000317615.1 (Cyanobacteriota); 9 of 18 orthologous groups of one pathway present.

- GlpA, Glycerol-3-phosphate dehydrogenase (COG0578; EC 1.1.5.3): DACSA_RS09125 (WP_015229475.1, 560 aa)
  a quinone + sn-glycerol 3-phosphate = dihydroxyacetone phosphate + a quinol
- GpsA, Glycerol-3-phosphate dehydrogenase (COG0240; EC 1.1.1.94): DACSA_RS00500 (WP_015227898.1, 328 aa)
  (1) sn-glycerol 3-phosphate + NAD(+) = dihydroxyacetone phosphate + NADH + H(+). (2) sn-glycerol 3-phosphate + NADP(+) = dihydroxyacetone phosphate + NADPH + H(+)
- GldA, Glycerol dehydrogenase (COG0371; EC 1.1.1.6): DACSA_RS16215 (WP_015230786.1, 380 aa)
  glycerol + NAD(+) = dihydroxyacetone + NADH + H(+)
- Dxr, 1-deoxy-D-xylulose 5-phosphate reductoisomerase (COG0743; EC 1.1.1.267): DACSA_RS11560 (WP_041235844.1, 394 aa)
  2-C-methyl-D-erythritol 4-phosphate + NADP(+) = 1-deoxy-D-xylulose 5-phosphate + NADPH + H(+)
- IspA, Geranylgeranyl pyrophosphate synthase (COG0142; EC 2.5.1.10): DACSA_RS02310 (WP_015228234.1, 324 aa), DACSA_RS13325 (WP_015230257.1, 305 aa)
  isopentenyl diphosphate + (2E)-geranyl diphosphate = (2E,6E)-farnesyl diphosphate + diphosphate
- IspD, 2-C-methyl-D-erythritol 4-phosphate cytidylyltransferase (COG1211; EC 2.7.7.60): DACSA_RS15700 (WP_015230692.1, 227 aa)
  2-C-methyl-D-erythritol 4-phosphate + CTP + H(+) = 4-CDP-2-C-methyl-D-erythritol + diphosphate
- IspE, 4-diphosphocytidyl-2-C-methyl-D-erythritol 2-phosphate synthase (COG1947; EC 2.7.1.148): DACSA_RS07355 (WP_015229146.1, 315 aa)
  4-CDP-2-C-methyl-D-erythritol + ATP = 4-CDP-2-C-methyl-D-erythritol 2-phosphate + ADP + H(+)
- IspF, 2-C-methyl-D-erythritol 2,4-cyclodiphosphate synthase (COG0245; EC 4.6.1.12): DACSA_RS12365 (WP_015230070.1, 160 aa)
  4-CDP-2-C-methyl-D-erythritol 2-phosphate = 2-C-methyl-D-erythritol 2,4-cyclic diphosphate + CMP
- IspG, 4-hydroxy-3-methylbut-2-enyl diphosphate synthase IspG/GcpE (COG0821; EC 1.17.7.1;EC 1.17.7.3): DACSA_RS14830 (WP_015230529.1, 407 aa)
  (2E)-4-hydroxy-3-methylbut-2-enyl diphosphate + 2 oxidized [2Fe-2S]-[ferredoxin] + H2O = 2-C-methyl-D-erythritol 2,4-cyclic diphosphate + 2 reduced [2Fe-2S]-[ferredoxin] + H(+); (2E)-4-hydroxy-3-methylbut-2-enyl diphosphate + oxidized [flavodoxin] + H2O + 2 H(+) = 2-C-methyl-D-erythritol 2,4-cyclic diphosphate + reduced [flavodoxin]
Not found in this genome: DAK1 (COG2376), PksG (COG3425), HMG1 (COG1257), ERG12 (COG1577), ERG8 (COG3890), MVD1 (COG3407), Idi (COG1443), LldD (COG1304), IspH (COG0761)

Pathway or system: Isoprenoid biosynthesis.
